N-Glycan biosynthesis - Vicia villosa (hairy vetch)
KEGG pathway vvo00510
Organism: Vicia villosa (hairy vetch) (Eukaryotes > Plants > Eudicots > Pea family)
Genes are placed on KEGG's reference pathway by orthology. The organism may not use every step.
Class: Metabolism > Glycan biosynthesis and metabolism

## N-glycan precursor biosynthesis (module M00055, complete in this genome)
1. Dolichyl phosphate => N-Acetyl-D-glucosaminyldiphosphodolichol. UDP-N-acetyl-alpha-D-glucosamine + Dolichyl phosphate <=> UMP + N-Acetyl-D-glucosaminyldiphosphodolichol (R05969, EC 2.7.8.15). Catalysed by UDP-N-acetylglucosamine--dolichyl-phosphate N-acetylglucosaminephosphotransferase: 131595564, 131595613.
2. N-Acetyl-D-glucosaminyldiphosphodolichol => N,N'-Chitobiosyldiphosphodolichol. UDP-N-acetyl-D-glucosamine + N-Acetyl-D-glucosaminyldiphosphodolichol <=> UDP + N,N'-Chitobiosyldiphosphodolichol (R05970, EC 2.4.1.141). Catalysed by beta-1,4-N-acetylglucosaminyltransferase: 131653102, 131654761; beta-1,4-N-acetylglucosaminyltransferase: 131648339, 131648350, 131651786, 131651796.
3. N,N'-Chitobiosyldiphosphodolichol => (GlcNAc)2 (Man)1 (PP-Dol)1. GDP-D-mannose + N,N'-Chitobiosyldiphosphodolichol <=> GDP + G00003 (R05972, EC 2.4.1.142). Catalysed by beta-1,4-mannosyltransferase: 131594614, 131625136.
4. (GlcNAc)2 (Man)1 (PP-Dol)1 => (GlcNAc)2 (Man)2 (PP-Dol)1. GDP-D-mannose + G00003 <=> GDP + G00004 (R05973, EC 2.4.1.132). Catalysed by alpha-1,3/alpha-1,6-mannosyltransferase: 131643450.
5. (GlcNAc)2 (Man)2 (PP-Dol)1 => (GlcNAc)2 (Man)3 (PP-Dol)1. GDP-D-mannose + G00004 <=> GDP + G00005 (R06238, EC 2.4.1.257). Catalysed by alpha-1,3/alpha-1,6-mannosyltransferase: 131643450.
6. (GlcNAc)2 (Man)3 (PP-Dol)1 => (GlcNAc)2 (Man)4 (PP-Dol)1. G00005 + GDP-D-mannose <=> G10526 + GDP (R06127, EC 2.4.1.131). Catalysed by alpha-1,2-mannosyltransferase: 131616535.
7. (GlcNAc)2 (Man)4 (PP-Dol)1 => (GlcNAc)2 (Man)5 (PP-Dol)1. G10526 + GDP-D-mannose <=> G00006 + GDP (R06128, EC 2.4.1.131). Catalysed by alpha-1,2-mannosyltransferase: 131616535.
8. (GlcNAc)2 (Man)5 (PP-Dol)1 => (GlcNAc)2 (Man)6 (PP-Dol)1. Dolichyl phosphate D-mannose + G00006 <=> Dolichyl phosphate + G10595 (R06258, EC 2.4.1.258). Catalysed by alpha-1,3-mannosyltransferase: 131610839.
9. (GlcNAc)2 (Man)6 (PP-Dol)1 => (GlcNAc)2 (Man)7 (PP-Dol)1. Dolichyl phosphate D-mannose + G10595 <=> Dolichyl phosphate + G10596 (R06259, EC 2.4.1.259). Catalysed by alpha-1,2-mannosyltransferase: 131653425.
10. (GlcNAc)2 (Man)7 (PP-Dol)1 => (GlcNAc)2 (Man)8 (PP-Dol)1. Dolichyl phosphate D-mannose + G10596 <=> Dolichyl phosphate + G10597 (R06260, EC 2.4.1.260). Catalysed by alpha-1,6-mannosyltransferase: 131616108.
11. (GlcNAc)2 (Man)8 (PP-Dol)1 => (GlcNAc)2 (Man)9 (PP-Dol)1. Dolichyl phosphate D-mannose + G10597 <=> Dolichyl phosphate + G00007 (R06261, EC 2.4.1.261). Catalysed by alpha-1,2-mannosyltransferase: 131653425.
12. From the substrate of step 1: Dolichyl phosphate => Dolichyl beta-D-glucosyl phosphate. UDP-glucose + Dolichyl phosphate <=> UDP + Dolichyl beta-D-glucosyl phosphate (R01005, EC 2.4.1.117). Catalysed by dolichyl-phosphate beta-glucosyltransferase: 131640697, 131642879.
13. Dolichyl beta-D-glucosyl phosphate + (GlcNAc)2 (Man)9 (PP-Dol)1 => (Glc)1 (GlcNAc)2 (Man)9 (PP-Dol)1. Dolichyl D-glucosyl phosphate + G00007 <=> Dolichyl phosphate + G10598 (R06262, EC 2.4.1.267). Catalysed by alpha-1,3-glucosyltransferase: 131624337, 131652931.
14. (Glc)1 (GlcNAc)2 (Man)9 (PP-Dol)1 => (Glc)2 (GlcNAc)2 (Man)9 (PP-Dol)1. Dolichyl D-glucosyl phosphate + G10598 <=> Dolichyl phosphate + G10599 (R06263, EC 2.4.1.265). Catalysed by alpha-1,3-glucosyltransferase: 131603530.
15. (Glc)2 (GlcNAc)2 (Man)9 (PP-Dol)1 => (Glc)3 (GlcNAc)2 (Man)9 (PP-Dol)1. Dolichyl D-glucosyl phosphate + G10599 <=> Dolichyl phosphate + G00008 (R06264, EC 2.4.1.256). Catalysed by alpha-1,2-glucosyltransferase: 131634483.

## N-glycan precursor trimming (module M00073, complete in this genome)
1. (Glc)3 (GlcNAc)2 (Man)9 (Asn)1 => (Glc)2 (GlcNAc)2 (Man)9 (Asn)1. H2O + G00009 <=> beta-D-Glucose + G00171 (R05979, EC 3.2.1.106). Catalysed by mannosyl-oligosaccharide glucosidase: 131603500, 131603501.
2. (Glc)2 (GlcNAc)2 (Man)9 (Asn)1 => (Glc)1 (GlcNAc)2 (Man)9 (Asn)1. H2O + G00171 <=> D-Glucose + G00010 (R05980, EC 3.2.1.207). Catalysed by mannosyl-oligosaccharide alpha-1,3-glucosidase: 131629779, 131661084.
3. (Glc)1 (GlcNAc)2 (Man)9 (Asn)1 => (GlcNAc)2 (Man)9 (Asn)1. H2O + G00010 <=> D-Glucose + G00011 (R05981, EC 3.2.1.207). Catalysed by mannosyl-oligosaccharide alpha-1,3-glucosidase: 131629779, 131661084.
4. (GlcNAc)2 (Man)9 (Asn)1 => (GlcNAc)2 (Man)8 (Asn)1. H2O + G00011 <=> D-Mannose + G10694 (R06722, EC 3.2.1.209). Catalysed by endoplasmic reticulum Man9GlcNAc2 1,2-alpha-mannosidase: 131595544.
5. (GlcNAc)2 (Man)8 (Asn)1 => (GlcNAc)2 (Man)5 (Asn)1. G10694 + 3 H2O <=> G00012 + 3 D-Mannose (R12479, EC 3.2.1.113). Catalysed by mannosyl-oligosaccharide alpha-1,2-mannosidase: 131601080, 131628798, 131629002.

## Further reactions
* (GlcNAc)3 (Man)5 (Asn)1 => (GlcNAc)3 (Man)3 (Asn)1. G00013 + 2 H2O <=> G00014 + 2 alpha-D-Mannose (R05984, EC 3.2.1.114). Catalysed by alpha-mannosidase II: 131627041, 131652785.
* (GlcNAc)3 (Man)3 (Asn)1 => (GlcNAc)4 (Man)3 (Asn)1. UDP-N-acetyl-D-glucosamine + G00014 <=> UDP + G00015 (R05985, EC 2.4.1.143). Catalysed by alpha-1,6-mannosyl-glycoprotein beta-1,2-N-acetylglucosaminyltransferase: 131600221.
* (GlcNAc)4 (Man)3 (Asn)1 => (GlcNAc)5 (Man)3 (Asn)1. UDP-N-acetyl-D-glucosamine + G00015 <=> UDP + G00019 (R05986, EC 2.4.1.144). Catalysed by beta-1,4-mannosyl-glycoprotein beta-1,4-N-acetylglucosaminyltransferase: 131603265, 131611407, 131633342, 131633383, 131638436, 131641150, 131661120.
* (Glc)3 (GlcNAc)2 (Man)9 (PP-Dol)1 + Protein asparagine => Dolichyl diphosphate + (Glc)3 (GlcNAc)2 (Man)9 (Asn)1. Protein asparagine + G00008 <=> Dolichyl diphosphate + G00009 (R05976, EC 2.4.99.18). Catalysed by dolichyl-diphosphooligosaccharide---protein glycosyltransferase: 131649181, 131649185, 131649223, 131649227, 131653320; dolichyl-diphosphooligosaccharide---protein glycosyltransferase subunit 1 (ribophorin I): 131641077, 131643740, 131660357; dolichyl-diphosphooligosaccharide---protein glycosyltransferase subunit 2 (ribophorin II): 131610102, 131638927, 131640271; dolichyl-diphosphooligosaccharide---protein glycosyltransferase subunit DAD1/OST2: 131593184, 131642289, 131651804; dolichyl-diphosphooligosaccharide---protein glycosyltransferase subunit DDOST/WBP1: 131610943, 131623501, 131633586; dolichyl-diphosphooligosaccharide---protein glycosyltransferase subunit MAGT1/TUSC3: 131643447; oligosaccharyltransferase complex subunit OSTC: 131595075, 131640529; transmembrane protein 258: 131629361.
* GDP-mannose + Dolichyl phosphate => Dolichyl phosphate D-mannose. GDP-mannose + Dolichyl phosphate <=> GDP + Dolichyl phosphate D-mannose (R01009, EC 2.4.1.83). Catalysed by dolichol-phosphate mannosyltransferase: 131602637, 131635521, 131653950; dolichol phosphate-mannose biosynthesis regulatory protein: 131620569.
* (GlcNAc)2 (Man)5 (Asn)1 => (GlcNAc)3 (Man)5 (Asn)1. UDP-N-acetyl-D-glucosamine + G00012 <=> UDP + G00013 (R05983, EC 2.4.1.101). Catalysed by alpha-1,3-mannosyl-glycoprotein beta-1,2-N-acetylglucosaminyltransferase: 131660517.
* Dolichyl diphosphate => Dolichyl phosphate. Dolichyl diphosphate + H2O <=> Dolichyl phosphate + Orthophosphate (R01004, EC 3.6.1.43). Catalysed by dolichyldiphosphatase: 131644583.
* Polyprenol => Dolichol. Dolichol + NADP+ <=> Polyprenol + NADPH + H+ (R12299, EC 1.3.1.94). Catalysed by 3-oxo-5-alpha-steroid 4-dehydrogenase 3 / polyprenol reductase: 131602121.
* ditrans,polycis-Polyprenal => Dolichal. Dolichal + NADP+ <=> ditrans,polycis-Polyprenal + NADPH + H+ (R13444, EC 1.3.1.94). Catalysed by 3-oxo-5-alpha-steroid 4-dehydrogenase 3 / polyprenol reductase: 131602121.

## Interactions and regulation (reference wiring, genes placed by orthology)
* Key: -> activation, -| inhibition, => induced expression, =| repressed expression, --- binding, -+- dissociation, ..> indirect effect, -/- lost interaction, ... state change.
* 131595544 [MAN1B] is linked to 131601080 [MAN1A_C]/131628798 [MAN1A_C]/131629002 [MAN1A_C] (relation type not given)
* 131601080 [MAN1A_C]/131628798 [MAN1A_C]/131629002 [MAN1A_C] is linked to 131660517 [MGAT1] (relation type not given)

## Modules complete in this genome
* N-glycan precursor biosynthesis (M00055)
* N-glycosylation by oligosaccharyltransferase (M00072)
* N-glycan precursor trimming (M00073)
